Organism: Planococcus koreensis. Proteins placed by automatic annotation (unreviewed entries).

Sub-pathway: D-fructose 6-phosphate from N-acetylneuraminate
Step 5 of 5: glucosamine-6-phosphate deaminase (EC 3.5.99.6). Genes: nagB (HNQ44_001536, A0A7W8FUS3)
  alpha-D-glucosamine 6-phosphate + H2O = beta-D-fructose 6-phosphate + NH4(+) [RHEA:12172]

Pathway: N-acetylneuraminate degradation (amino-sugar metabolism) in Planococcus koreensis.
